GMP biosynthesis in Podarcis muralis

Class: Purine metabolism. Proteins placed by automatic annotation (unreviewed entries).

Sub-pathway: GMP from XMP (L-Gln route)
Step 1 of 1: GMP synthase (glutamine-hydrolyzing) (EC 6.3.5.2). Genes: GMPS (A0A670IS99)
  XMP + L-glutamine + ATP + H2O = GMP + L-glutamate + AMP + diphosphate + 2 H(+) [RHEA:11680]
